KN539264.1_FG005 targets
Oryza longistaminata, PlantRegMap

Method: promoter motif matches that lie in conserved elements or pass the FunTFBS conservation filter

Targets with a functional binding site (FunTFBS) (13):
KN539169.1_FG001, KN539389.1_FG007, KN538852.1_FG005, KN540248.1_FG003, KN538894.1_FG003, KN539267.1_FG020, KN542009.1_FG003, KN539016.1_FG003, KN539335.1_FG006, KN538799.1_FG008, KN538824.1_FG044, KN542066.1_FG002, KN541935.1_FG001

Targets with a motif in a conserved element (36):
KN539310.1_FG011, KN539153.1_FG010, KN539600.1_FG005, KN539881.1_FG009, KN538828.1_FG028, KN538713.1_FG079, KN538872.1_FG043, KN540282.1_FG005, KN538815.1_FG007, KN538717.1_FG053, KN540121.1_FG001, KN540155.1_FG006, KN539176.1_FG007, KN539385.1_FG009, KN538836.1_FG028, KN539901.1_FG008, KN539234.1_FG008, KN538711.1_FG110, KN539753.1_FG008, KN540047.1_FG005, KN538861.1_FG009, KN538841.1_FG010, KN539823.1_FG004, KN539718.1_FG003, KN539595.1_FG005,
KN538723.1_FG063, KN539090.1_FG009, KN538713.1_FG104, KN539702.1_FG001, KN539104.1_FG018, KN539424.1_FG002, KN539079.1_FG007, KN538686.1_FG163, psbA, KN539222.1_FG012, KN539463.1_FG016
